Pyridoxal 5'-phosphate salvage in Elizabethkingia meningoseptica

Class: Cofactor metabolism. Proteins placed by automatic annotation (unreviewed entries).

Sub-pathway: pyridoxal 5'-phosphate from pyridoxine 5'-phosphate
Step 1 of 1: pyridoxal 5'-phosphate synthase (EC 1.4.3.5). Genes: pdxH (BMF97_01260, A0A1T3IA51)
  pyridoxine 5'-phosphate + O2 = pyridoxal 5'-phosphate + H2O2 [RHEA:15149]
  pyridoxamine 5'-phosphate + O2 + H2O = pyridoxal 5'-phosphate + H2O2 + NH4(+) [RHEA:15817]
